Clusters of the STRING functional association network
Organism: Babesia bovis
Each line gives the genes, then the name.

17.m07257, 17.m07284, 23.m05916, 18.m06080, 18.m06442, 18.m06485, BBOV_IV001910 -> Mitochondrial transcription initiation, and Nucleoid
BBOV_III000430, 17.m07136, BBOV_III002260, 17.m07247, 17.m07288, 17.m10501, 17.m07384, 17.m07402, 17.m07403, 17.m07444, 17.m07491, 17.m07526, 17.m07726, 17.m07817, 17.m07870, 17.m07956, 17.m07989, 23.m05802, 23.m06192, 23.m06538, 23.m05732, 23.m06041, 23.m05837, 23.m05780, 23.m06027, 23.m06107, 23.m06081, 23.m05872, 23.m06389, 23.m06054, BBOV_II000470, 18.m06249, 18.m06263, 18.m06436, 18.m06475, 18.m06602, 21.m02929, 21.m02828, 21.m02942, 21.m02907, 21.m02833, 21.m02977, 21.m02888, 21.m02968, 19.m02224, 19.m02130, 19.m02372, 19.m02196, 16.m00730, 16.m00767, 16.m00956 -> tRNA modification, and Cell-Cell communication
BBOV_III000430, BBOV_III002260, 17.m07288, 17.m07384, 17.m07444, 17.m07526, 17.m07726, 17.m07817, 17.m07956, 17.m07989, 23.m06192, 23.m05732, 23.m06041, 23.m05780, 23.m06027, 23.m06107, 23.m06081, 18.m06249, 18.m06263, 21.m02929, 21.m02942, 21.m02907, 21.m02833, 21.m02888, 21.m02968, 19.m02224, 19.m02130, 19.m02196, 16.m00730, 16.m00956 -> Mixed, incl. tRNA modification, and Cell-Cell communication
BBOV_III000430, 17.m07288, 17.m07444, 17.m07526, 17.m07726, 17.m07956, 17.m07989, 23.m06192, 23.m05732, 23.m06041, 23.m06081, 21.m02942, 21.m02907, 19.m02224, 19.m02130, 19.m02196, 16.m00730, 16.m00956 -> Mixed, incl. GTP binding domain, and tRNA wobble base modification
17.m07726, 17.m07956, 17.m07989, 23.m06192, 23.m06081, 21.m02942, 21.m02907, 19.m02224, 19.m02196, 16.m00730 -> Mixed, incl. GTP-binding protein, ribosome biogenesis, YsxC, and Pseudouridine synthase, catalytic domain superfamily
17.m07956, 17.m07989, 21.m02942, 19.m02196, 16.m00730 -> Pseudouridine synthase, catalytic domain superfamily, and SpoU rRNA Methylase family
BBOV_III002260, 17.m07384, 17.m07817, 23.m05780, 23.m06027, 23.m06107, 18.m06249, 18.m06263, 21.m02929, 21.m02833, 21.m02888, 21.m02968 -> Mixed, incl. tRNA threonylcarbamoyladenosine modification, and IPP transferase
BBOV_III002260, 23.m05780, 23.m06027, 18.m06263, 21.m02929, 21.m02968 -> Mixed, incl. IPP transferase, and Pseudouridine synthase I, TruA
17.m07136, 17.m07247, 17.m10501, 17.m07402, 17.m07403, 17.m07491, 17.m07870, 23.m05802, 23.m06538, 23.m05872, 23.m06389, 23.m06054, BBOV_II000470, 18.m06436, 18.m06475, 18.m06602, 21.m02828, 19.m02372, 16.m00767 -> tRNA modification
17.m07136, 17.m07247, 23.m06538, 23.m05872, 23.m06389, 23.m06054, BBOV_II000470, 18.m06436, 18.m06475, 18.m06602, 21.m02828, 19.m02372 -> tRNA methylation, and tRNA pseudouridine synthesis
23.m06538, 23.m05872, 23.m06389, 23.m06054, 18.m06436, 18.m06475 -> tRNA methylation
17.m10501, 17.m07402, 17.m07403, 17.m07491, 17.m07870, 23.m05802, 16.m00767 -> Sulfur relay system, and Radical SAM
17.m07056, 17.m07455, 17.m07527, 23.m05949, 21.m02908, 19.m02134 -> Peptidyl-histidine modification, and Mitochondrial translational elongation
17.m07071, 17.m07451, 17.m07699, 21.m03006, 19.m02104 -> Mixed, incl. Methyltransferase type 11, and Protein of unknown function (DUF3223)
17.m07111, 17.m07121, 17.m07262, 17.m07317, 17.m07378, 17.m07423, BBOV_III005750, 17.m07515, 17.m07530, 17.m07552, 17.m07655, 17.m07656, 17.m07694, BBOV_III009740, 17.m07855, LSM3, 23.m05936, 23.m06378, 23.m06336, 23.m06497, 23.m06295, 23.m06020, LSM5, 23.m06014, 23.m06265, 23.m05736, 18.m06172, 18.m06195, 18.m06196, 18.m06211, 18.m06276, 18.m06317, 18.m06324, 18.m06335, 18.m06355, 18.m06392, BBOV_II004860, 18.m06428, BBOV_II005790, 18.m06483, 18.m06519, BBOV_II006710, 18.m06632, 21.m02783, LSM8, 21.m02844, 19.m02395, 19.m02245, 19.m02042, 19.m02306, LSM4, 19.m02284 -> Small nuclear ribonucleoprotein complex, and snRNA binding
17.m07111, 17.m07121, 17.m07317, 17.m07378, 17.m07423, BBOV_III005750, 17.m07515, 17.m07530, 17.m07552, 17.m07694, BBOV_III009740, 17.m07855, LSM3, 23.m05936, 23.m06378, 23.m06336, 23.m06497, 23.m06295, 23.m06020, LSM5, 23.m06014, 23.m06265, 23.m05736, 18.m06172, 18.m06195, 18.m06196, 18.m06211, 18.m06317, 18.m06324, 18.m06335, 18.m06355, 18.m06392, BBOV_II005790, 18.m06483, 18.m06519, BBOV_II006710, 18.m06632, 21.m02783, LSM8, 21.m02844, 19.m02395, 19.m02245, 19.m02042, 19.m02306, LSM4, 19.m02284 -> Small nuclear ribonucleoprotein complex, and snRNA binding
17.m07317, 17.m07378, 17.m07423, BBOV_III005750, 17.m07515, 17.m07530, 17.m07552, 23.m05936, 23.m06378, 23.m06336, 23.m06020, 18.m06196, 18.m06355, BBOV_II005790, BBOV_II006710, 18.m06632, 21.m02844, 19.m02395, 19.m02245, 19.m02306, 19.m02284 -> U2 snRNP, and snRNA binding
17.m07317, 17.m07423, 17.m07515, 17.m07530, 17.m07552, 23.m05936, 23.m06378, 23.m06336, 23.m06020, 18.m06196, 18.m06355, BBOV_II005790, 18.m06632, 21.m02844, 19.m02306, 19.m02284 -> U2 snRNP, and snRNA binding
23.m05936, 23.m06020, 18.m06196, 21.m02844, 19.m02306 -> U1 snRNP
17.m07423, 17.m07515, 17.m07530, 17.m07552, 23.m06336, 18.m06355, 19.m02284 -> U2 snRNP, and snRNP Sm proteins
17.m07111, 17.m07121, 17.m07694, BBOV_III009740, 17.m07855, LSM3, 23.m06497, 23.m06295, LSM5, 23.m06014, 23.m06265, 23.m05736, 18.m06172, 18.m06195, 18.m06211, 18.m06324, 18.m06335, 18.m06519, LSM8, 19.m02042, LSM4 -> Spliceosomal tri-snRNP complex, and snRNA binding
17.m07111, 17.m07694, BBOV_III009740, 23.m06497, 23.m06014, 23.m06265, 18.m06195, 18.m06324, 18.m06335, 18.m06519, 19.m02042 -> Mixed, incl. Spliceosomal tri-snRNP complex assembly, and U4/U6 x U5 tri-snRNP complex
17.m07694, BBOV_III009740, 23.m06014, 18.m06195, 18.m06519, 19.m02042 -> Mixed, incl. Spliceosomal tri-snRNP complex assembly, and PRP4-like superfamily
17.m07111, 23.m06497, 23.m06265, 18.m06324, 18.m06335 -> U5 snRNA binding, and Sec63 domain
17.m07121, LSM3, 23.m06295, LSM5, 18.m06211, LSM8, LSM4 -> U6 snRNP
17.m07210, 17.m07478, 23.m06416, 18.m06634, 21.m02918 -> Prp19 complex, and mRNA cis splicing, via spliceosome
17.m07322, 17.m07359, 17.m07426, 17.m07481, BBOV_III005400, 17.m07667, BBOV_III011470, 17.m07982, 23.m06095, 23.m06028, 23.m06494, 23.m06216, 23.m05787, 23.m05882, 23.m05966, 23.m06381, 18.m05997, 18.m06149, 18.m06193, 18.m06385, 18.m10000, 18.m06466, 18.m06512, 18.m06521, 21.m02991, 21.m02911, 21.m03072, 19.m02248, 19.m02343, 19.m02332, 19.m02067, 19.m02117, 19.m02299, BBOV_I000560, BBOV_I000570 -> mRNA Splicing - Major Pathway
17.m07359, 17.m07426, 17.m07481, BBOV_III005400, 17.m07667, BBOV_III011470, 17.m07982, 23.m06095, 23.m06028, 23.m06494, 23.m06216, 23.m05882, 23.m05966, 23.m06381, 18.m06149, 18.m06385, 18.m06466, 18.m06521, 21.m02991, 21.m02911, 21.m03072, 19.m02248, 19.m02343, 19.m02332, 19.m02117, 19.m02299, BBOV_I000560, BBOV_I000570 -> mRNA Splicing - Major Pathway
17.m07359, 17.m07426, 17.m07481, BBOV_III005400, 17.m07667, 17.m07982, 23.m06095, 23.m06494, 23.m06216, 23.m06381, 18.m06149, 18.m06466, 21.m02991, 21.m02911, 21.m03072, 19.m02343, 19.m02332, BBOV_I000560 -> Mixed, incl. Prp19 complex, and DEAD-box helicase, OB fold
17.m07426, 17.m07481, BBOV_III005400, 17.m07667, 17.m07982, 23.m06095, 23.m06216, 18.m06466, 21.m02991, 19.m02343, BBOV_I000560 -> Prp19 complex, and AAA domain
17.m07426, 17.m07667, 17.m07982, 23.m06216, 18.m06466 -> Prp19 complex
17.m07359, 23.m06494, 23.m06381, 18.m06149, 21.m03072, 19.m02332 -> Mixed, incl. Spliceosomal conformational changes to generate catalytic conformation, and MIF4G-like, type 3
BBOV_III011470, 23.m06028, 23.m05882, 23.m05966, 18.m06521, BBOV_I000570 -> Mixed, incl. Zinc finger, C3HC4 RING-type, and Cyclophilin-type peptidyl-prolyl cis-trans isomerase, cyclophilin A-like
17.m07322, 23.m05787, 18.m05997, 18.m06193, 18.m06512 -> Cyclophilin-type peptidyl-prolyl cis-trans isomerase, cyclophilin A-like, and Site of DNA damage
17.m07117, 17.m07155, 17.m07184, 17.m07562, 17.m07645, 17.m07663, 17.m07708, 17.m07721, 17.m07928, 23.m06285, 23.m06135, BBOV_IV006680, BBOV_IV006730, BBOV_IV006850, 23.m05938, 23.m06352, BBOV_IV008110, BBOV_IV008500, 23.m06569, 23.m06326, 23.m06251, 23.m06391, 23.m06249, 18.m06012, BBOV_II001870, 18.m06144, 18.m06220, 18.m09966, 18.m06413, 18.m06432, 18.m10007, 21.m02887, 19.m02195, 19.m02294, 16.m00714, 16.m00753, 16.m00958 -> RNA recognition motif, and RNA Polymerase II Transcription Termination
17.m07117, 17.m07184, 17.m07562, 17.m07645, 17.m07663, 17.m07708, 17.m07928, BBOV_IV006680, BBOV_IV006850, 23.m05938, 23.m06352, BBOV_IV008500, 23.m06569, 23.m06251, 18.m06012, BBOV_II001870, 18.m06220, 18.m09966, 18.m06413, 21.m02887, 19.m02195, 16.m00714, 16.m00753 -> RNA Polymerase II Transcription Termination, and Exon-exon junction complex
17.m07117, 17.m07645, BBOV_IV006680, BBOV_IV006850, 23.m05938, 23.m06352, BBOV_IV008500, 18.m06012, BBOV_II001870, 18.m06220, 18.m06413, 16.m00714 -> Mixed, incl. U2AF complex, and RNA recognition motif domain, eukaryote
17.m07117, BBOV_IV006850, BBOV_IV008500, BBOV_II001870, 18.m06220, 16.m00714 -> Mixed, incl. RNA recognition motif domain, eukaryote, and Zinc finger, RanBP2-type superfamily
17.m07645, BBOV_IV006680, 23.m05938, 23.m06352, 18.m06012, 18.m06413 -> U2AF complex, and Protein kinase domain
17.m07184, 17.m07562, 17.m07663, 17.m07708, 17.m07928, 23.m06251, 18.m09966, 21.m02887, 19.m02195, 16.m00753 -> Exon-exon junction complex, and RNA Polymerase II Transcription Termination
